Ubiquinone biosynthesis in Tilletia indica

Class: Cofactor biosynthesis. Proteins placed by automatic annotation (unreviewed entries).

Member: 2-methoxy-6-polyprenyl-1,4-benzoquinol methylase (EC 2.1.1.201). Genes: COQ5 (A4X13_0g442, A0A177TL67)
  a 2-methoxy-6-(all-trans-polyprenyl)benzene-1,4-diol + S-adenosyl-L-methionine = a 5-methoxy-2-methyl-3-(all-trans-polyprenyl)benzene-1,4-diol + S-adenosyl-L-homocysteine + H(+) [RHEA:28286]
Member: 3-demethylubiquinol 3-O-methyltransferase (EC 2.1.1.64); polyprenyldihydroxybenzoate methyltransferase (EC 2.1.1.114). Genes: COQ3 (A4X13_0g6039, A0A177TIH2)
  a 3-demethylubiquinol + S-adenosyl-L-methionine = a ubiquinol + S-adenosyl-L-homocysteine + H(+) [RHEA:44380]
  a 3-demethylubiquinone + S-adenosyl-L-methionine = a ubiquinone + S-adenosyl-L-homocysteine [RHEA:81215]
  a 3,4-dihydroxy-5-(all-trans-polyprenyl)benzoate + S-adenosyl-L-methionine = a 4-hydroxy-3-methoxy-5-(all-trans-polyprenyl)benzoate + S-adenosyl-L-homocysteine + H(+) [RHEA:44452]
Member: 4-hydroxybenzoate polyprenyltransferase (EC 2.5.1.39). Genes: A4X13_0g8031 (A0A177T8Z9)
  an all-trans-polyprenyl diphosphate + 4-hydroxybenzoate = a 4-hydroxy-3-(all-trans-polyprenyl)benzoate + diphosphate [RHEA:44504]
Member: 3-demethoxyubiquinol 3-hydroxylase (EC 1.14.99.60). Genes: COQ7 (A4X13_0g1437, A0A177TLZ5)
  a 5-methoxy-2-methyl-3-(all-trans-polyprenyl)benzene-1,4-diol + AH2 + O2 = a 3-demethylubiquinol + A + H2O [RHEA:50908]
